Vitamin B6 metabolism - Burkholderia territorii
KEGG pathway btei00750
Organism: Burkholderia territorii (Prokaryotes > Bacteria > Betaproteobacteria > Burkholderia)
Derived from the reference map by orthology, which does not show that the pathway is active here.
Class: Metabolism > Metabolism of cofactors and vitamins

[Pyridoxal phosphate biosynthesis, erythrose-4P => pyridoxal-P (module M00124, partly present)]
1) D-Erythrose 4-phosphate <=> 4-Phospho-D-erythronate. Reaction R01825. No gene is listed for this step.
2) 4-Phospho-D-erythronate <=> 2-Oxo-3-hydroxy-4-phosphobutanoate. Reaction R04210. No gene is listed for this step.
3) 2-Oxo-3-hydroxy-4-phosphobutanoate <=> O-Phospho-4-hydroxy-L-threonine. O-Phospho-4-hydroxy-L-threonine + 2-Oxoglutarate <=> 2-Oxo-3-hydroxy-4-phosphobutanoate + L-Glutamate (R05085, EC 2.6.1.52). Catalysed by phosphoserine aminotransferase: WS51_15460.
4) O-Phospho-4-hydroxy-L-threonine => 2-Amino-3-oxo-4-phosphonooxybutyrate. O-Phospho-4-hydroxy-L-threonine + NAD+ <=> 2-Amino-3-oxo-4-phosphonooxybutyrate + NADH + H+ (R05681, EC 1.1.1.262). Catalysed by 4-hydroxythreonine-4-phosphate dehydrogenase: pdxA (WS51_23920).
5) 2-Amino-3-oxo-4-phosphonooxybutyrate => 3-Amino-2-oxopropyl phosphate. 2-Amino-3-oxo-4-phosphonooxybutyrate <=> 3-Amino-2-oxopropyl phosphate + CO2 (R07406, EC 1.1.1.262). Catalysed by 4-hydroxythreonine-4-phosphate dehydrogenase: pdxA.
6) 3-Amino-2-oxopropyl phosphate => Pyridoxine phosphate. 3-Amino-2-oxopropyl phosphate + 1-Deoxy-D-xylulose 5-phosphate <=> Pyridoxine phosphate + Orthophosphate + 2 H2O (R05838, EC 2.6.99.2). Catalysed by pyridoxine 5-phosphate synthase: WS51_15935.
7) Pyridoxine phosphate => Pyridoxal phosphate. Pyridoxine phosphate + Oxygen <=> Hydrogen peroxide + Pyridoxal phosphate (R00278, EC 1.4.3.5). Catalysed by pyridoxamine 5'-phosphate oxidase: WS51_01365, WS51_23285.

[Further reactions]
- O-Phospho-4-hydroxy-L-threonine => 4-Hydroxy-L-threonine. O-Phospho-4-hydroxy-L-threonine + H2O <=> 4-Hydroxy-L-threonine + Orthophosphate (R05086, EC 4.2.3.1). Catalysed by threonine synthase: WS51_19660.
- Pyridoxine <=> Pyridoxal. Pyridoxine + NADP+ <=> Pyridoxal + NADPH + H+ (R01708, EC 1.1.1.65). Catalysed by pyridoxine 4-dehydrogenase: WS51_28795.
- Pyridoxal => Pyridoxal phosphate. ATP + Pyridoxal <=> ADP + Pyridoxal phosphate (R00174, EC 2.7.1.35). Catalysed by pyridoxine kinase: WS51_16105.
- Pyridoxal phosphate => Pyridoxal. Pyridoxal phosphate + H2O <=> Pyridoxal + Orthophosphate (R00173, EC 3.1.3.74). Catalysed by sugar-phosphatase / pyridoxal phosphatase: WS51_11635.
- Pyridoxine <=> Pyridoxal. Pyridoxine + Oxygen <=> Pyridoxal + Hydrogen peroxide (R01711, EC 1.4.3.5). Catalysed by pyridoxamine 5'-phosphate oxidase: WS51_01365, WS51_23285.
- Pyridoxine => Pyridoxine phosphate. ATP + Pyridoxine <=> ADP + Pyridoxine phosphate (R01909, EC 2.7.1.35). Catalysed by pyridoxine kinase: WS51_16105.
- Pyridoxine phosphate => Pyridoxine. Pyridoxine + Orthophosphate <=> Pyridoxine phosphate + H2O (R01911, EC 3.1.3.74). Catalysed by sugar-phosphatase / pyridoxal phosphatase: WS51_11635.
- Pyridoxamine phosphate => Pyridoxal phosphate. Pyridoxamine phosphate + H2O + Oxygen <=> Pyridoxal phosphate + Ammonia + Hydrogen peroxide (R00277, EC 1.4.3.5). Catalysed by pyridoxamine 5'-phosphate oxidase: WS51_01365, WS51_23285.
- Pyridoxamine <=> Pyridoxal. Pyridoxamine + H2O + Oxygen <=> Pyridoxal + Ammonia + Hydrogen peroxide (R01710, EC 1.4.3.5). Catalysed by pyridoxamine 5'-phosphate oxidase: WS51_01365, WS51_23285.
- Pyridoxamine => Pyridoxamine phosphate. ATP + Pyridoxamine <=> ADP + Pyridoxamine phosphate (R02493, EC 2.7.1.35). Catalysed by pyridoxine kinase: WS51_16105.
